Responses to stimuli: abiotic stimuli and stresses

Organism: Triticum dicoccoides
Source: Plant Reactome R-TDI-8932729; GO: response to stimulus (GO:0050896)

Inferred computationally, by protein orthology, from the curated rice pathway; names of forms and residue numbers follow that pathway's proteins.

Child pathways:
- Response to cold temperature
- Response to phosphate deficiency
- Response to submergence
- Response to Drought
- Flowering under drought stress
- Response to heavy metals
- Response to salinity
- Gravitropism under normal or artificial gravity environments

Genes (sub-pathways included) (411): LOC119266823, LOC119266852, LOC119267142, LOC119267286, LOC119267843, LOC119268023, LOC119268597, LOC119268999, LOC119269478, LOC119269709, LOC119269732, LOC119269942, LOC119270800, LOC119271426, LOC119271874, LOC119272241, LOC119272996, LOC119273687, LOC119274434, LOC119274601, LOC119275031, LOC119275068, LOC119275148, LOC119275721, LOC119275748, LOC119276761, LOC119276991, LOC119277450, LOC119277481, LOC119277727, LOC119277953, LOC119278197, LOC119281397, LOC119281697, LOC119282689, LOC119283709, LOC119284772, LOC119284893, LOC119285022, LOC119285149, LOC119285357, LOC119285481, LOC119285499, LOC119285553, LOC119285573, LOC119286161, LOC119286214, LOC119286807, LOC119287800, LOC119287850, LOC119287940, LOC119288218, LOC119288585, LOC119288586, LOC119288587, LOC119288593, LOC119288821, LOC119289192, LOC119289431, LOC119290733, LOC119290857, LOC119291313, LOC119291352, LOC119291448, LOC119291669, LOC119291714, LOC119291783, LOC119292040, LOC119293274, LOC119293643, LOC119293660, LOC119293706, LOC119293884, LOC119294910, LOC119295112, LOC119295337, LOC119295594, LOC119298402, LOC119298877, LOC119298923, LOC119300540, LOC119300619, LOC119300909, LOC119301020, LOC119301244, LOC119301319, LOC119301604, LOC119302429, LOC119302526, LOC119303179, LOC119304135, LOC119305542, LOC119306746, LOC119307163, LOC119307219, LOC119307646, LOC119307927, LOC119307948, LOC119308328, LOC119308422, LOC119308859, LOC119308860, LOC119309490, LOC119311204, LOC119311210, LOC119311237, LOC119311856, LOC119312664, LOC119315114, LOC119317131, LOC119317165, LOC119317166, LOC119317167, LOC119317168, LOC119317295, LOC119317420, LOC119317566, LOC119317581, LOC119317634, LOC119317863, LOC119317866, LOC119318092, LOC119318674, LOC119318832, LOC119319017, LOC119319175, LOC119319425, LOC119320098, LOC119320184, LOC119320348, LOC119320387, LOC119321766, LOC119322672, LOC119323186, LOC119323380, LOC119323592, LOC119324055, LOC119324060, LOC119324063, LOC119324209, LOC119324265, LOC119325524, LOC119326794, LOC119327341, LOC119327423, LOC119328587, LOC119328631, LOC119328710, LOC119329024, LOC119329294, LOC119329468, LOC119329718, LOC119330097, LOC119330099, LOC119330223, LOC119330348, LOC119330402, LOC119330543, LOC119330688, LOC119330849, LOC119331011, LOC119331169, LOC119331451, LOC119331887, LOC119333514, LOC119333566, LOC119333967, LOC119334749, LOC119335186, LOC119335945, LOC119336446, LOC119336473, LOC119336811, LOC119337154, LOC119337381, LOC119337424, LOC119337959, LOC119337981, LOC119338290, LOC119338297, LOC119338311, LOC119338804, LOC119339136, LOC119339660, LOC119340188, LOC119340232, LOC119340532, LOC119340844, LOC119340894, LOC119341517, LOC119342026, LOC119342114, LOC119348674, LOC119348796, LOC119349608, LOC119349685, LOC119349702, LOC119349865, LOC119350509, LOC119351831, LOC119351838, LOC119354772, LOC119355385, LOC119356011, LOC119356492, LOC119356500, LOC119356535, LOC119357533, LOC119359782, LOC119361072, LOC119362183, LOC119363485, LOC119363976, LOC119364141, LOC119364262, LOC119364504, LOC119364924, LOC119365627, LOC119365688, LOC119365695, LOC119365727, LOC119365937, LOC119366227, LOC119367620, LOC119368112, LOC119368162, TRIDC1AG007110, TRIDC1AG010090, TRIDC1AG013070, TRIDC1AG015340, TRIDC1AG020270, TRIDC1AG024270, TRIDC1AG025940, TRIDC1AG033140, TRIDC1AG039320, TRIDC1AG044990, TRIDC1AG045390, TRIDC1AG049430, TRIDC1AG051190, TRIDC1AG052760, TRIDC1AG053500, TRIDC1AG055770, TRIDC1AG059570, TRIDC1AG059940, TRIDC1AG061130, TRIDC1BG009080, TRIDC1BG012940, TRIDC1BG012960, TRIDC1BG017290, TRIDC1BG018610, TRIDC1BG025330, TRIDC1BG025800, TRIDC1BG031070, TRIDC1BG038500, TRIDC1BG050990, TRIDC1BG051360, TRIDC1BG052720, TRIDC1BG056140, TRIDC1BG058390, TRIDC1BG059480, TRIDC1BG060390, TRIDC1BG061300, TRIDC1BG061320, TRIDC1BG064140, TRIDC1BG070100, TRIDC1BG073860, TRIDC2AG007220, TRIDC2AG009040, TRIDC2AG013100, TRIDC2AG014760, TRIDC2AG039110, TRIDC2AG041770, TRIDC2AG045200, TRIDC2AG046030, TRIDC2AG054090, TRIDC2AG061210, TRIDC2AG064440, TRIDC2AG065100, TRIDC2AG069670, TRIDC2BG001520, TRIDC2BG008410, TRIDC2BG016110, TRIDC2BG017810, TRIDC2BG033050, TRIDC2BG039910, TRIDC2BG047810, TRIDC2BG048970, TRIDC2BG063040, TRIDC2BG064890, TRIDC2BG068760, TRIDC3AG006290, TRIDC3AG008800, TRIDC3AG012580, TRIDC3AG013180, TRIDC3AG022910, TRIDC3AG035610, TRIDC3AG040750, TRIDC3AG041520, TRIDC3AG050070, TRIDC3AG051270, TRIDC3AG051280, TRIDC3AG053430, TRIDC3BG008350, TRIDC3BG027140, TRIDC3BG039990, TRIDC3BG045940, TRIDC3BG046840, TRIDC3BG054560, TRIDC3BG055830, TRIDC3BG057890, TRIDC3BG061210, TRIDC4AG000860, TRIDC4AG003800, TRIDC4AG006480, TRIDC4AG012830, TRIDC4AG014520, TRIDC4AG023750, TRIDC4AG037120, TRIDC4AG041680, TRIDC4AG044230, TRIDC4AG051820, TRIDC4AG053740, TRIDC4AG053750, TRIDC4AG055300, TRIDC4AG056400, TRIDC4AG058260, TRIDC4AG060670, TRIDC4AG063770, TRIDC4AG063790, TRIDC4BG007370, TRIDC4BG021130, TRIDC4BG027600, TRIDC4BG031850, TRIDC4BG034740, TRIDC4BG035610, TRIDC4BG039040, TRIDC4BG047170, TRIDC4BG047180, TRIDC4BG047990, TRIDC4BG051160, TRIDC4BG056480, TRIDC4BG060480, TRIDC5AG002270, TRIDC5AG015280, TRIDC5AG021790, TRIDC5AG030110, TRIDC5AG046480, TRIDC5AG048990, TRIDC5AG049010, TRIDC5AG067430, TRIDC5AG074510, TRIDC5AG075170, TRIDC5BG002050, TRIDC5BG012340, TRIDC5BG016490, TRIDC5BG022370, TRIDC5BG026890, TRIDC5BG030550, TRIDC5BG052920, TRIDC5BG054290, TRIDC5BG072720, TRIDC5BG076440, TRIDC5BG078620, TRIDC6AG020190, TRIDC6AG022690, TRIDC6AG027340, TRIDC6AG036940, TRIDC6AG038650, TRIDC6AG041350, TRIDC6AG044570, TRIDC6BG016460, TRIDC6BG028640, TRIDC6BG033490, TRIDC6BG046380, TRIDC6BG048310, TRIDC6BG052230, TRIDC6BG056120, TRIDC6BG058300, TRIDC7AG002090, TRIDC7AG006050, TRIDC7AG010240, TRIDC7AG010390, TRIDC7AG012870, TRIDC7AG013410, TRIDC7AG014090, TRIDC7AG015090, TRIDC7AG023510, TRIDC7AG023840, TRIDC7AG025990, TRIDC7AG026640, TRIDC7AG032310, TRIDC7AG033510, TRIDC7AG039300, TRIDC7AG048010, TRIDC7AG058340, TRIDC7AG059630, TRIDC7AG063020, TRIDC7AG076190, TRIDC7AG076220, TRIDC7AG077730, TRIDC7BG001090, TRIDC7BG001930, TRIDC7BG002820, TRIDC7BG013950-8026, TRIDC7BG014350, TRIDC7BG022070, TRIDC7BG029370, TRIDC7BG031090, TRIDC7BG031490, TRIDC7BG039410, TRIDC7BG056610
Oryza sativa Japonica Group genes: CPK13, CPK5, RBOHE, RBOHF